Cytosolic glycolysis

Organism: Erythranthe guttata
Source: Plant Reactome R-MGU-1119570; GO: glycolytic process (GO:0006096)

Inferred computationally, by protein orthology, from the curated rice pathway; names of forms and residue numbers follow that pathway's proteins.

Parent pathway: Carbohydrate metabolism

Steps, following the curated links (steps without a link are placed after those that make their inputs):

1. Fructose 1,6-bisphosphate <=> dihydroxyacetone phosphate + glyceraldehyde 3-phosphate [cytosol]
F1,6PP => DHAP + GA3P
Takes place in: cytosol
Catalyst: fructose-bisphosphate aldolase, fructose-bisphosphate aldolase activity (EC 4.1.2.13)
Where:
  F1,6PP = beta-D-fructofuranose 1,6-bisphosphate(4-)
  DHAP = glycerone phosphate(2-)
  GA3P = D-glyceraldehyde 3-phosphate(2-)
  fructose-bisphosphate aldolase = any of Homologues of fructose-bisphospate aldolase (LOC_OS01G67860.1)
  Homologues of fructose-bisphospate aldolase (LOC_OS01G67860.1) = any of Migut.M01618.1, Migut.L01757.1
Leads to: step 2
Leads on, in another pathway, to: Fructose-bisphosphatase (in Calvin cycle); D-glyceraldehyde 3-phosphate <=> dihydroxyacetone phosphate (in Calvin cycle)

2. D-glyceraldehyde 3-phosphate + NAD+ + orthophosphate <=> 1,3-bisphospho-D-glycerate + NADH + H+ [cytosol]
GA3P + NAD+ + Pi => 1,3BPG + NADH + H+
Takes place in: cytosol
Catalyst: Homologues of glyceraldehyde-3-phosphate dehydrogenase (LOC_OS08G03290.1), glyceraldehyde-3-phosphate dehydrogenase (NAD+) (phosphorylating) activity (EC 1.2.1.12)
Where:
  1,3BPG = 3-phosphonato-D-glyceroyl phosphate(4-)
  Homologues of glyceraldehyde-3-phosphate dehydrogenase (LOC_OS08G03290.1) = any of Migut.M01518.1, Migut.E00237.1, Migut.K01438.1, Migut.I00488.1, Migut.K00690.1, Migut.H01664.1
Leads to: step 3
Leads on, in another pathway, to: 1,3-bisphospho-D-glycerate + ADP <=> 3-phosphoglycerate + ATP (in Calvin cycle); Fructose 1,6-bisphosphate <=> dihydroxyacetone phosphate + glyceraldehyde 3-phosphate (in Calvin cycle)

3. 1,3-bisphospho-D-glycerate + ADP <=> 3-phosphoglycerate + ATP [cytosol]
1,3BPG + ADP => 3PG + ATP
Takes place in: cytosol
Catalyst: phosphoglycerate kinase, phosphoglycerate kinase activity (EC 2.7.2.3)
Where:
  3PG = 3-phosphonato-D-glycerate(3-)
  phosphoglycerate kinase = any of Homologues of phosphoglycerate kinase (LOC_OS02G07260.1)
  Homologues of phosphoglycerate kinase (LOC_OS02G07260.1) = any of Migut.J00502.1, Migut.H01668.1, Migut.H01669.1, Migut.N01667.1

4. alpha-D-glucose 6-phosphate <=> fructose-6-phosphate [cytosol]
G6P => Fru(6)P
Takes place in: cytosol
Catalyst: glucose 6-phosphate isomerases, glucose-6-phosphate isomerase activity (EC 5.3.1.9)
Where:
  G6P = alpha-D-glucose 6-phosphate(2-)
  Fru(6)P = beta-D-fructofuranose 6-phosphate(2-)
  glucose 6-phosphate isomerases = any of Migut.C00716.1
Follows, from another pathway: Phosphoglucomutase (in Starch biosynthesis)

Genes (13): Migut.C00716.1, Migut.E00237.1, Migut.H01664.1, Migut.H01668.1, Migut.H01669.1, Migut.I00488.1, Migut.J00502.1, Migut.K00690.1, Migut.K01438.1, Migut.L01757.1, Migut.M01518.1, Migut.M01618.1, Migut.N01667.1